D-glucarate degradation in Shimwellia blattae DSM 4481 = NBRC 105725

Class: Carbohydrate acid metabolism. Proteins placed by automatic annotation (unreviewed entries).

Sub-pathway: 2,5-dioxopentanoate from D-glucarate
Step 1 of 2: glucarate dehydratase (EC 4.2.1.40). Genes: gudD (EBL_c08370, I2B603)
  D-glucarate = 5-dehydro-4-deoxy-D-glucarate + H2O [RHEA:14573]
